Organism: Thellungiella parvula
Source: PlantRegMap
Method: promoter motif matches that lie in conserved elements or pass the FunTFBS conservation filter

Targets with a functional binding site (FunTFBS) (30):
Tp1g10370, Tp1g20400, Tp1g21170, Tp1g28650, Tp1g28660, Tp1g36890, Tp2g01220, Tp2g08030, Tp2g24400, Tp3g08230, Tp3g08240, Tp3g12250, Tp3g20200, Tp3g30540, Tp3g32220, Tp3g32560, Tp4g20540, Tp5g04580, Tp5g06070, Tp6g12630, Tp7g00420, Tp7g04720, Tp7g12080, Tp7g14590, Tp7g26860,
Tp7g29350, Tp7g32220, Tp7g36200, Tp7g36210, Tp7g36440

Targets with a motif in a conserved element (121):
Tp5g02230, Tp1g24700, Tp6g01840, Tp4g01880, Tp5g07500, Tp6g27600, Tp1g24260, Tp5g01400, Tp7g27030, Tp4g24320, Tp2g15950, Tp2g27780, Tp6g37930, Tp3g26850, Tp1g07950, Tp1g27920, Tp6g39820, Tp7g30870, Tp2g00840, Tp4g21420, Tp2g25340, Tp4g13000, Tp3g15070, Tp6g22680, Tp6g18860,
Tp7g27640, Tp5g00250, Tp7g33280, Tp7g29110, Tp1g04470, Tp7g18510, Tp4g29020, Tp6g18320, Tp1g25320, Tp1g26330, Tp2g00990, Tp7g35460, Tp2g27640, Tp6g37460, Tp4g15280, Tp6g19400, Tp2g23980, Tp3g13120, Tp3g05450, Tp2g01020, Tp3g03110, Tp1g40190, Tp7g28810, Tp7g20830, Tp7g19140,
Tp2g28370, Tp6g03440, Tp5g05300, Tp6g12050, Tp6g12400, Tp5g26280, Tp4g08770, Tp1g34070, Tp6g18720, Tp4g05980, Tp5g30200, Tp5g31390, Tp5g30850, Tp2g28360, Tp7g22410, Tp1g23610, Tp7g37010, Tp3g34060, Tp5g14490, Tp7g16110, Tp5g10930, Tp7g32120, Tp6g38790, Tp1g28600, Tp3g14210,
Tp6g15180, Tp6g33550, Tp5g23590, Tp5g23930, Tp1g07940, Tp6g31910, Tp2g13890, Tp1g08640, Tp5g20950, Tp6g25360, Tp3g32100, Tp4g17870, Tp5g32070, Tp6g29780, Tp7g23390, Tp5g05310, Tp5g15640, Tp5g14420, Tp7g16860, Tp1g14220, Tp6g35150, Tp7g34120, Tp6g03180, Tp7g32950, Tp5g22730,
Tp4g13220, Tp3g20540, Tp5g26110, Tp2g00890, Tp4g03350, Tp7g27630, Tp5g06990, Tp1g12950, Tp6g20240, Tp6g11680, Tp6g17860, Tp3g07310, Tp5g17100, Tp7g31740, Tp4g28080, Tp7g24290, Tp7g02070, Tp4g15290, Tp1g12760, Tp1g20130, Tp2g16590

Regulon: Tp5g15880 targets
